Sphingolipid metabolism in Spirodela intermedia

Class: Lipid metabolism. Proteins placed by automatic annotation (unreviewed entries).

Member: serine C-palmitoyltransferase (EC 2.3.1.50). Genes: SI7747_11014229 (A0A7I8JDM7), SI8410_08011189 (A0A7I8KS85)
  L-serine + hexadecanoyl-CoA + H(+) = 3-oxosphinganine + CO2 + CoA [RHEA:14761]
Other members. Genes: SI7747_13015959 (A0A7I8JHE2), SI8410_18021678 (A0A7I8LMH6)
